Hydrogen sulfide biosynthesis in Sphingomonas lutea

Class: Sulfur metabolism. Proteins placed by automatic annotation (unreviewed entries).

Sub-pathway: sulfite from sulfate
Step 1 of 3: sulfate adenylyltransferase (EC 2.7.7.4); adenylyl-sulfate kinase (EC 2.7.1.25). Genes: cysN (H9L13_01110, A0A7G9SKU3)
  sulfate + ATP + H(+) = adenosine 5'-phosphosulfate + diphosphate [RHEA:18133]
  adenosine 5'-phosphosulfate + ATP = 3'-phosphoadenylyl sulfate + ADP + H(+) [RHEA:24152]
